CoA synthesis in Eubacterium ramulus ERR1022349
Subsystem of AGORA2 Eubacterium ramulus ERR1022349, a genome-scale metabolic model of Eubacterium ramulus ERR1022349, version 2.01. It holds 10 reactions and 7 genes.

reaction | equation | compartment | EC | gene rule | PMID
acyl-carrier protein synthase | apoprotein + Coenzyme A -> acyl carrier protein + proton + adenosine 3,5-bismonophosphate(4-) | cytosol | 2.7.8.7 | - | -
3-methyl-2-oxobutanoate hydroxymethyltransferase | 3-methyl-2-oxobutanoate + Water + 5,10-Methylenetetrahydrofolate -> 2-Dehydropantoate + 5,6,7,8-Tetrahydrofolate | cytosol | 2.1.2.11 | ERR1022349.contigs.RAST.CDS.2391 | -
2 dehydropantoate 2 reductase | 2-Dehydropantoate + proton + Nicotinamide adenine dinucleotide phosphate - reduced <-> Nicotinamide adenine dinucleotide phosphate + (R)-Pantoate | cytosol | 1.1.1.169 | ERR1022349.contigs.RAST.CDS.2535 | -
pantothenate synthase | beta-alanine + ATP + (R)-Pantoate -> AMP + proton + (R)-Pantothenate + Diphosphate | cytosol | 6.3.2.1 | ERR1022349.contigs.RAST.CDS.2390 | -
Pantothenate Kinase | ATP + (R)-Pantothenate -> D-4-Phosphopantothenate + ADP + proton | cytosol | 2.7.1.33 | ERR1022349.contigs.RAST.CDS.490 | -
Phosphopantothenate-Cysteine Ligase | D-4-Phosphopantothenate + ATP + L-cysteine -> N-((R)-4-Phosphopantothenoyl)-L-cysteine + AMP + proton + Diphosphate | cytosol | 6.3.2.-, 6.3.2.5 | ERR1022349.contigs.RAST.CDS.2388 | -
Phosphopantothenoylcysteine Decarboxylase | N-((R)-4-Phosphopantothenoyl)-L-cysteine + proton -> Carbon dioxide + Pantetheine 4-phosphate | cytosol | 4.1.1.36 | ERR1022349.contigs.RAST.CDS.2388 and ERR1022349.contigs.RAST.CDS.2388 | -
Phosphopantetheine Adenylyltransferase (Ec 2.7.7.3) | ATP + proton + Pantetheine 4-phosphate -> Dephospho-CoA + Diphosphate | cytosol | - | ERR1022349.contigs.RAST.CDS.2814 | -
Dephospho Coenzyme A Kinase | ATP + Dephospho-CoA -> ADP + Coenzyme A + proton | cytosol | 2.7.1.24 | ERR1022349.contigs.RAST.CDS.2578 | -
(R)-4-Phosphopantothenate:L-Cysteine Ligase Ec:6.3.2.5 | D-4-Phosphopantothenate + CTP + L-cysteine -> N-((R)-4-Phosphopantothenoyl)-L-cysteine + CMP + proton + Diphosphate | cytosol | 6.3.2.5 | ERR1022349.contigs.RAST.CDS.2388 | -

Genes: ERR1022349.contigs.RAST.CDS.2578, ERR1022349.contigs.RAST.CDS.2535, ERR1022349.contigs.RAST.CDS.2391, ERR1022349.contigs.RAST.CDS.2390, ERR1022349.contigs.RAST.CDS.490, ERR1022349.contigs.RAST.CDS.2388, ERR1022349.contigs.RAST.CDS.2814